Glycosphingolipid biosynthesis - globo series in Canis familiaris
Subsystem of Path2Models BMID000000141291, a genome-scale metabolic model of Canis familiaris. It holds 10 reactions and 14 genes.
The model assigns no subsystems; reactions are grouped by the KEGG pathway of their KEGG reaction, so a group may be only a fragment of its pathway. Arrows are two-way because the pipeline did not curate directions.

- CMP-N-acetyl-beta-neuraminate + MNXM6481 <=> MNXM13384 + CMP in the intracellular. MNXR16397_i (EC 2.4.99.4), encoded by ST3GAL1 or ST3GAL2. KEGG R05967.
- UDP + MNXM6481 <=> UDP-alpha-D-galactose + N-acetyl-beta-D-galactosaminyl-(1->3)-alpha-D-galactosyl-(1->4)-beta-D-galactosyl-(1->4)-beta-D-glucosyl-(1<->1)-ceramide in the intracellular. MNXR59981_i, encoded by B3GALT5. KEGG R05964.
- H2O + N-acetyl-alpha-D-galactosaminyl-(1->3)-N-acetyl-beta-D-galactosaminyl-(1->3)-alpha-D-galactosyl-(1->4)-beta-D-galactosyl-(1->4)-beta-D-glucosyl-(1<->1)-ceramide <=> N-acetyl-D-galactosamine + N-acetyl-beta-D-galactosaminyl-(1->3)-alpha-D-galactosyl-(1->4)-beta-D-galactosyl-(1->4)-beta-D-glucosyl-(1<->1)-ceramide in the intracellular. alpha-N-Acetyl-D-galactosaminide N-acetylgalactosaminohydrolase (EC 3.2.1.49), encoded by NAGA. KEGG R04183, R05966.
- H2O + N-acetyl-beta-D-galactosaminyl-(1->3)-alpha-D-galactosyl-(1->4)-beta-D-galactosyl-(1->4)-beta-D-glucosyl-(1<->1)-ceramide <=> N-acetyl-D-galactosamine + alpha-D-galactosyl-(1->4)-beta-D-galactosyl-(1->4)-D-glucosyl-(1<->1)-ceramide in the intracellular. Trihexosylceramide N-acetylhexosaminohydrolase (EC 3.2.1.52), encoded by HEXB or HEXA. KEGG R04184, R05963.
- lactosyl-N-acylsphingosine + UDP-alpha-D-galactose <=> H(+) + UDP + alpha-D-galactosyl-(1->4)-beta-D-galactosyl-(1->4)-D-glucosyl-(1<->1)-ceramide in the intracellular. UDP-galactose:lactosylceramide 4II-alpha-D-galactosyltransferase (EC 2.4.1.228), encoded by A4GALT. KEGG R03486, R05960.
- lactosyl-N-acylsphingosine + D-galactopyranose <=> H2O + alpha-D-galactosyl-(1->4)-beta-D-galactosyl-(1->4)-D-glucosyl-(1<->1)-ceramide in the intracellular. Trihexosylceramide galactohydrolase (EC 3.2.1.22, 3.2.1.47), encoded by GLA. KEGG R03618, R05961.
- H(+) + UDP + N-acetyl-beta-D-galactosaminyl-(1->3)-alpha-D-galactosyl-(1->4)-beta-D-galactosyl-(1->4)-beta-D-glucosyl-(1<->1)-ceramide <=> alpha-D-galactosyl-(1->4)-beta-D-galactosyl-(1->4)-D-glucosyl-(1<->1)-ceramide + UDP-N-acetyl-alpha-D-galactosamine in the intracellular. UDP-N-Acetyl-D-galactosamine:D-galactosyl-1,4-D-galactosyl-1,4--D-glucosylceramide beta-N-acetyl-D-galactosaminyltransferase (EC 2.4.1.79), encoded by B3GALNT1. KEGG R05631, R05962.
- H(+) + UDP + N-acetyl-alpha-D-galactosaminyl-(1->3)-N-acetyl-beta-D-galactosaminyl-(1->3)-alpha-D-galactosyl-(1->4)-beta-D-galactosyl-(1->4)-beta-D-glucosyl-(1<->1)-ceramide <=> UDP-N-acetyl-alpha-D-galactosamine + N-acetyl-beta-D-galactosaminyl-(1->3)-alpha-D-galactosyl-(1->4)-beta-D-galactosyl-(1->4)-beta-D-glucosyl-(1<->1)-ceramide in the intracellular. UDP-N-acetyl-D-galactosamine:N-acetyl-D-galactosaminyl-1,3-D-galactosyl-1,4-D-galactosyl-1,4-D-glucosylceramide alpha-N-acetylgalactosaminyltransferase (EC 2.4.1.88), encoded by GBGT1. KEGG R04182, R05965.
- GDP-beta-L-fucose(2-) + MNXM9311 <=> MNXM13375 + GDP(2-) in the intracellular. MNXR59957_i (EC 2.4.1.152), encoded by FUT9. KEGG R05904.
- GDP-beta-L-fucose(2-) + MNXM6481 <=> MNXM13344 + GDP(2-) in the intracellular. galactoside 2-alpha-L-fucosyltransferase / xyloglucan alpha-(1,2)-fucosyltransferase (FUT1) (FT1) (EC 2.4.1.69), encoded by FUT1 or FUT2 or 484399. KEGG R05968.

Genes: ST3GAL1, ST3GAL2, B3GALT5, NAGA, A4GALT, HEXB, HEXA, FUT9, FUT1, FUT2, 484399, GLA, B3GALNT1, GBGT1